Organism: Zea mays NC350
Source: MaizeGDB_E2P2_NC350 E2P2 pathway table (computationally predicted pathway/genome database)

Reaction steps:
1. CO2 + H2O <=> hydrogen carbonate + H+ (EC 4.2.1.1)
   enzyme: carbonic anhydrase, encoded by Zm00036ab038740, Zm00036ab038750, Zm00036ab086280, Zm00036ab095800, Zm00036ab103380, Zm00036ab104010, Zm00036ab162940, Zm00036ab162960, Zm00036ab182130, Zm00036ab202590, Zm00036ab325240, Zm00036ab399120
2. phosphoenolpyruvate + hydrogen carbonate => phosphate + oxaloacetate (EC 4.1.1.31)
   enzyme: phosphoenolpyruvate carboxylase, encoded by Zm00036ab047520, Zm00036ab130030, Zm00036ab166180, Zm00036ab210140, Zm00036ab244560, Zm00036ab319330, Zm00036ab381740, Zm00036ab394440, Zm00036ab432000

Genes (21): Zm00036ab038740, Zm00036ab038750, Zm00036ab086280, Zm00036ab095800, Zm00036ab103380, Zm00036ab104010, Zm00036ab162940, Zm00036ab162960, Zm00036ab182130, Zm00036ab202590, Zm00036ab325240, Zm00036ab399120, Zm00036ab047520, Zm00036ab130030, Zm00036ab166180, Zm00036ab210140, Zm00036ab244560, Zm00036ab319330, Zm00036ab381740, Zm00036ab394440, Zm00036ab432000

The pathway described above is: CO2 fixation into oxaloacetate (anaplerotic)

Identifier: PWYQT-4429
Synonyms: CO2 fixation into oxaloacetic acid (anaplerotic)
Pathway class: CO2 Fixation
Evidence in the reference record: experimental
References: PMID 12913167

Summary (from the reference record of this pathway):
This anapleurotic pathway replenishes the intermediates of the TCA cycle II (plants and fungi). Whereas in the leaves of C4 and CAM plants, the phosphoenolpyruvate carboxylase catalyzes the primary fixation of atmospheric CO2, in most non-photosynthetic tissues and in the leaves of C3 plants, it is the major anapleurotic enzyme for the replenishement of intermediates of the TCA cycle via oxaloacetate. A number of genes have been identified in Arabidopsis thaliana that are predicted to encore phosphoenolpyruvate carboxylases [PMID 16283377]. However, to date, none of their gene products have been confirmed to catalyze the predicted activity.
